AGORA2 Actinomyces georgiae DSM 6843: Glutamate metabolism
Organism: Actinomyces georgiae DSM 6843
4 reactions and 7 genes.

1. glutamate racemase (GLUR), EC 5.1.1.3
   D-Glutamate <-> L-glutamate  (cytosol)
   Genes: g.207006.CDS.888 or g.207006.CDS.1352

2. Glutamine Synthetase (GLNS), EC 6.3.1.2
   ATP + L-glutamate + Ammonium -> ADP + L-glutamine + H+ + phosphate  (cytosol)
   Genes: g.207006.CDS.1553 or g.207006.CDS.1991 or g.207006.CDS.1036

3. glutaminase (GLUN), EC 1.4.1.13, 1.4.7.1, 3.5.1.2, 3.5.1.38, 4.3.3.6, 6.3.4.2, 6.3.5.2, 6.3.5.4, 6.3.5.5
   L-glutamine + H2O -> L-glutamate + Ammonium  (cytosol)
   Genes: g.207006.CDS.2017

4. glutamate dehydrogenase (NADP) (GLUDy), EC 1.4.1.4
   L-glutamate + H2O + NADP+ <-> 2-Oxoglutarate + H+ + NADPH + Ammonium  (cytosol)
   Genes: g.207006.CDS.130